L-serine biosynthesis in Hoeflea marina

Class: Amino-acid biosynthesis. Proteins placed by automatic annotation (unreviewed entries).

Sub-pathway: L-serine from 3-phospho-D-glycerate
Step 1 of 3: phosphoglycerate dehydrogenase (EC 1.1.1.95). Genes: DFR52_11041 (A0A317PCF2)
  (2R)-3-phosphoglycerate + NAD(+) = 3-phosphooxypyruvate + NADH + H(+) [RHEA:12641]
Step 2 of 3: phosphoserine transaminase (EC 2.6.1.52). Genes: DFR52_11040 (A0A317PHQ9)
  O-phospho-L-serine + 2-oxoglutarate = 3-phosphooxypyruvate + L-glutamate [RHEA:14329]
Step 3 of 3: phosphoserine phosphatase (EC 3.1.3.3). Genes: DFR52_104439 (A0A317PIW7)
  O-phospho-D-serine + H2O = D-serine + phosphate [RHEA:24873]
  O-phospho-L-serine + H2O = L-serine + phosphate [RHEA:21208]
